Organism: Streptomyces mangrovisoli. Proteins placed by automatic annotation (unreviewed entries).

Member: UDP-N-acetylglucosamine diphosphorylase (EC 2.7.7.23); glucosamine-1-phosphate N-acetyltransferase (EC 2.3.1.157). Genes: glmU (WN71_036410, A0A1J4NNY4)
  N-acetyl-alpha-D-glucosamine 1-phosphate + UTP + H(+) = UDP-N-acetyl-alpha-D-glucosamine + diphosphate [RHEA:13509]
  alpha-D-glucosamine 1-phosphate + acetyl-CoA = N-acetyl-alpha-D-glucosamine 1-phosphate + CoA + H(+) [RHEA:13725]

Pathway: LPS lipid A biosynthesis (bacterial outer membrane biogenesis) in Streptomyces mangrovisoli.
